Gut microbiome atlas model msp_1822: Arginine and proline metabolism
Organism: unclassified Selenomonas (metagenomic species pangenome msp_1822)
12 reactions.
The model file names no subsystems; reactions are grouped by the subsystem or pathway that their identifiers have in BiGG, VMH, KEGG or MetaCyc, so a group may be only a fragment of its pathway.

1. L-Arginine carboxy-lyase (rxn00405), EC 4.1.1.19
   L-Arginine + H+ → CO2 + Agmatine  (cytosol)

2. L-Proline:NAD+ 5-oxidoreductase (rxn00929), EC 1.5.1.2
   NAD + L-Proline ⇌ NADH + H+ + 1-Pyrroline-5-carboxylate  (cytosol)

3. L-Proline:NADP+ 5-oxidoreductase (rxn00931), EC 1.5.1.2
   NADP + L-Proline ⇌ NADPH + H+ + 1-Pyrroline-5-carboxylate  (cytosol)

4. N2-Acetyl-L-ornithine:2-oxoglutarate aminotransferase (rxn01637), EC 2.6.1.11
   2-Oxoglutarate + N-Acetylornithine ⇌ L-Glutamate + 2-Acetamido-5-oxopentanoate  (cytosol)

5. putrescine:2-oxoglutarate aminotransferase (rxn00856), EC 2.6.1.29, 2.6.1.82
   2-Oxoglutarate + Putrescine ⇌ L-Glutamate + 4-Aminobutanal  (cytosol)

6. N2-Acetyl-L-ornithine:L-glutamate N-acetyltransferase (rxn01636), EC 2.3.1.35
   L-Glutamate + N-Acetylornithine ⇌ Ornithine + N-Acetyl-L-glutamate  (cytosol)

7. L-Ornithine carboxy-lyase (rxn00470), EC 4.1.1.17
   Ornithine + H+ → CO2 + Putrescine  (cytosol)

8. ATP:N-acetyl-L-glutamate 5-phosphotransferase (rxn01917), EC 2.7.2.8
   ATP + H+ + N-Acetyl-L-glutamate ⇌ ADP + n-acetylglutamyl-phosphate  (cytosol)

9. N-Acetyl-L-glutamate-5-semialdehyde:NADP+ 5-oxidoreductase (rxn02465), EC 1.2.1.38
   NADP + Phosphate + 2-Acetamido-5-oxopentanoate ⇌ NADPH + n-acetylglutamyl-phosphate  (cytosol)

10. trans-4-Hydroxy-L-proline:NAD+ 5-oxidoreductase (rxn02356), EC 1.5.1.2, 1.5.1.12
   NAD + trans-4-Hydroxy-L-proline ⇌ NADH + H+ + 3-Hydroxy-L-1-pyrroline-5-carboxylate  (cytosol)

11. trans-4-Hydroxy-L-proline:NADP+ 5-oxidoreductase (rxn02358), EC 1.5.1.2, 1.5.1.12
   NADP + trans-4-Hydroxy-L-proline ⇌ NADPH + H+ + 3-Hydroxy-L-1-pyrroline-5-carboxylate  (cytosol)

12. L-Glutamate-5-semialdehyde:NADP+ 5-oxidoreductase (phosphorylationg) (rxn02373), EC 1.2.1.41
   NADP + Phosphate + L-Glutamate5-semialdehyde ⇌ NADPH + L-Glutamyl 5-phosphate  (cytosol)